A KEGG organism pathway
Organism: Agrobacterium tumefaciens H13-3 (Prokaryotes > Bacteria > Alphaproteobacteria > Agrobacterium)
The steps and any description are KEGG's general ones. This genome's genes are matched to them by orthology.

Genes:
* dnaQ (AGROH133_02806): DNA polymerase III epsilon chain [K02342; EC 2.7.7.7]
* AGROH133_07381: DNA polymerase III, epsilon subunit [K02342; EC 2.7.7.7]
* AGROH133_10453: DNA polymerase III subunit epsilon [K02342; EC 2.7.7.7]
* dnaE (AGROH133_05713): DNA polymerase III alpha subunit [K02337; EC 2.7.7.7]
* dnaX (AGROH133_02946): DNA polymerase III subunits gamma and tau [K02343; EC 2.7.7.7]
* holB (AGROH133_06114): DNA polymerase III, delta prime subunit [K02341; EC 2.7.7.7]
* holA (AGROH133_09161): putative DNA polymerase III, delta subunit [K02340; EC 2.7.7.7]
* holC (AGROH133_05246): putative DNA polymerase III chi subunit [K02339; EC 2.7.7.7]
* dnaN (AGROH133_03437): DNA polymerase III beta subunit [K02338; EC 2.7.7.7]
* dnaC (AGROH133_05178): Replicative DNA helicase [K02314; EC 5.6.2.3]
* dnaG (AGROH133_07596): DNA primase [K02316; EC 2.7.7.101]
* ssb (AGROH133_06149): Single-stranded DNA-binding protein [K03111]
* rnhA (AGROH133_04439): ribonuclease H [K03469; EC 3.1.26.4]
* rnhA (AGROH133_06092): ribonuclease H [K03469; EC 3.1.26.4]
* rnhB (AGROH133_04318): Ribonuclease HII [K03470; EC 3.1.26.4]
* polA (AGROH133_02965): DNA polymerase I [K02335; EC 2.7.7.7]
* ligA (AGROH133_07396): DNA ligase [K01972; EC 6.5.1.2]

The pathway described above: DNA replication - Agrobacterium tumefaciens H13-3
KEGG pathway agr03030
Class: Genetic Information Processing > Replication and repair

A complex network of interacting proteins and enzymes is required for DNA replication. Generally, DNA replication follows a multistep enzymatic pathway. At the DNA replication fork, a DNA helicase (DnaB or MCM complex) precedes the DNA synthetic machinery and unwinds the duplex parental DNA in cooperation with the SSB or RPA. On the leading strand, replication occurs continuously in a 5 to 3 direction, whereas on the lagging strand, DNA replication occurs discontinuously by synthesis and joining of short Okazaki fragments. In prokaryotes, the leading strand replication apparatus consists of a DNA polymerase (pol III core), a sliding clamp (beta), and a clamp loader (gamma delta complex). The DNA primase (DnaG) is needed to form RNA primers. Normally, during replication of the lagging-strand DNA template, an RNA primer is removed either by an RNase H or by the 5 to 3 exonuclease activity of DNA pol I, and the DNA ligase joins the Okazaki fragments. In eukaryotes, three DNA polymerases (alpha, delta, and epsilon) have been identified. DNA primase forms a permanent complex with DNA polymerase alpha. PCNA and RFC function as a clamp and a clamp loader. FEN 1 and RNase H1 remove the RNA from the Okazaki fragments and DNA ligase I joins the DNA.
